# beta-Lactam resistance - Agathobaculum sp. NTUH-O15-33
KEGG pathway agat01501
Organism: Agathobaculum sp. NTUH-O15-33 (Prokaryotes > Bacteria > Clostridia > Agathobaculum)
Genes are placed on KEGG's reference pathway by orthology. The organism may not use every step.
Class: Human Diseases > Drug resistance: antimicrobial

## Interactions and regulation (reference wiring, genes placed by orthology)
beta-Lactam antibiotics inhibits RWV98_02245 [mrcA], RWV98_08380 [mrdA] and the complex of RWV98_04175 [acrB]/RWV98_16730 [acrB] + RWV98_04180 [acrA]/RWV98_16735 [acrA].
beta-Lactam antibiotics activates RWV98_00845 [blaR1]/RWV98_06285 [blaR1]/RWV98_15305 [blaR1].
RWV98_00845 [blaR1]/RWV98_06285 [blaR1]/RWV98_15305 [blaR1] inhibits RWV98_01430 [blaI]/RWV98_15450 [blaI]/RWV98_17495 [blaI].

## Genes
RWV98_01430: BlaI/MecI/CopY family transcriptional regulator [K02171]
RWV98_15450: BlaI/MecI/CopY family transcriptional regulator [K02171]
RWV98_17495: BlaI/MecI/CopY family transcriptional regulator [K02171]
RWV98_00845: M56 family metallopeptidase [K02172]
RWV98_06285: M56 family metallopeptidase [K02172]
RWV98_15305: M56 family metallopeptidase [K02172]
RWV98_04180: efflux RND transporter periplasmic adaptor subunit [K03585]
RWV98_16735: efflux RND transporter periplasmic adaptor subunit [K03585]
RWV98_02245: transglycosylase domain-containing protein [K05366; EC 2.4.99.28, 3.4.16.4]
RWV98_08380: penicillin-binding transpeptidase domain-containing protein [K05515; EC 3.4.16.4]
RWV98_04175: efflux RND transporter permease subunit [K18138]
RWV98_16730: efflux RND transporter permease subunit [K18138]
